Fe-Mo cofactor biosynthesis in Azospirillum thermophilum

Class: Cofactor biosynthesis. Proteins placed by automatic annotation (unreviewed entries).

Other members. Genes: nifB (DEW08_11525, A0A2S2CQH8), DEW08_14800 (A0A2S2CS65), DEW08_14795 (A0A2S2CSQ4)
